Pathway: Purine metabolism - Conexivisphaera calida
KEGG pathway ccai00230
Organism: Conexivisphaera calida (Prokaryotes > Archaea > Nitrososphaerota > Conexivisphaera)
Genes are placed on KEGG's reference pathway by orthology. The organism may not use every step.
Class: Metabolism > Nucleotide metabolism

[Adenine ribonucleotide biosynthesis, IMP => ADP,ATP (module M00049, complete in this genome)]
Step 1: IMP => N6-(1,2-Dicarboxyethyl)-AMP. GTP + IMP + L-Aspartate <=> GDP + Orthophosphate + N6-(1,2-Dicarboxyethyl)-AMP (R01135, EC 6.3.4.4). Catalysed by adenylosuccinate synthase: NAS2_0482.
Step 2: N6-(1,2-Dicarboxyethyl)-AMP => AMP. N6-(1,2-Dicarboxyethyl)-AMP <=> Fumarate + AMP (R01083, EC 4.3.2.2). Catalysed by adenylosuccinate lyase: NAS2_0483.
Step 3: AMP <=> ADP. ATP + AMP <=> 2 ADP (R00127, EC 2.7.4.3). Catalysed by adenylate kinase: NAS2_0072, NAS2_0330; adenylate kinase: NAS2_1319.
Step 4: ADP <=> ATP. ATP + NDP <=> ADP + Nucleoside triphosphate (R00331, EC 2.7.4.6). Catalysed by nucleoside-diphosphate kinase: NAS2_0362.

[De novo purine biosynthesis, PRPP + glutamine => IMP (module M00048, partly present)]
Step 1: 5-Phospho-alpha-D-ribose 1-diphosphate + L-Glutamine => 5-Phosphoribosylamine. 5-Phosphoribosylamine + Diphosphate + L-Glutamate <=> L-Glutamine + 5-Phospho-alpha-D-ribose 1-diphosphate + H2O (R01072, EC 2.4.2.14). Catalysed by amidophosphoribosyltransferase: NAS2_0927, NAS2_0928.
Step 2: 5-Phosphoribosylamine => 5'-Phosphoribosylglycinamide. ATP + 5-Phosphoribosylamine + Glycine <=> ADP + Orthophosphate + 5'-Phosphoribosylglycinamide (R04144, EC 6.3.4.13). Catalysed by phosphoribosylamine---glycine ligase: NAS2_0926.
Step 3: 5'-Phosphoribosylglycinamide => 5'-Phosphoribosyl-N-formylglycinamide. Formate + ATP + 5'-Phosphoribosylglycinamide <=> ADP + Orthophosphate + 5'-Phosphoribosyl-N-formylglycinamide (R06974, EC 6.3.1.21). Catalysed by phosphoribosylglycinamide formyltransferase 2: NAS2_0925.
Step 4: 5'-Phosphoribosyl-N-formylglycinamide => 2-(Formamido)-N1-(5'-phosphoribosyl)acetamidine. ATP + 5'-Phosphoribosyl-N-formylglycinamide + L-Glutamine + H2O <=> ADP + Orthophosphate + 2-(Formamido)-N1-(5'-phosphoribosyl)acetamidine + L-Glutamate (R04463, EC 6.3.5.3). Catalysed by phosphoribosylformylglycinamidine synthase subunit PurS: NAS2_0924; phosphoribosylformylglycinamidine synthase subunit PurQ / glutaminase: NAS2_0922; phosphoribosylformylglycinamidine synthase subunit PurSL: NAS2_0923.
Step 5: 2-(Formamido)-N1-(5'-phosphoribosyl)acetamidine => Aminoimidazole ribotide. ATP + 2-(Formamido)-N1-(5'-phosphoribosyl)acetamidine <=> ADP + Orthophosphate + Aminoimidazole ribotide (R04208, EC 6.3.3.1). Catalysed by phosphoribosylformylglycinamidine cyclo-ligase: NAS2_0903.
Step 6: Aminoimidazole ribotide => 5-Carboxyamino-1-(5-phospho-D-ribosyl)imidazole. ATP + Aminoimidazole ribotide + HCO3- <=> ADP + Orthophosphate + 5-Carboxyamino-1-(5-phospho-D-ribosyl)imidazole (R07404, EC 6.3.4.18). Catalysed by 5-(carboxyamino)imidazole ribonucleotide synthase: NAS2_0901.
Step 7: 5-Carboxyamino-1-(5-phospho-D-ribosyl)imidazole <=> 1-(5-Phospho-D-ribosyl)-5-amino-4-imidazolecarboxylate (R07405, EC 5.4.99.18). Catalysed by 5-(carboxyamino)imidazole ribonucleotide mutase: NAS2_0902.
Step 8: 1-(5-Phospho-D-ribosyl)-5-amino-4-imidazolecarboxylate <=> 1-(5'-Phosphoribosyl)-5-amino-4-(N-succinocarboxamide)-imidazole. ATP + 1-(5-Phospho-D-ribosyl)-5-amino-4-imidazolecarboxylate + L-Aspartate <=> ADP + Orthophosphate + 1-(5'-Phosphoribosyl)-5-amino-4-(N-succinocarboxamide)-imidazole (R04591, EC 6.3.2.6). Catalysed by phosphoribosylaminoimidazole-succinocarboxamide synthase: NAS2_0929.
Step 9: 1-(5'-Phosphoribosyl)-5-amino-4-(N-succinocarboxamide)-imidazole <=> 1-(5'-Phosphoribosyl)-5-amino-4-imidazolecarboxamide. 1-(5'-Phosphoribosyl)-5-amino-4-(N-succinocarboxamide)-imidazole <=> Fumarate + 1-(5'-Phosphoribosyl)-5-amino-4-imidazolecarboxamide (R04559, EC 4.3.2.2). Catalysed by adenylosuccinate lyase: NAS2_0483.
Step 10: 1-(5'-Phosphoribosyl)-5-amino-4-imidazolecarboxamide => 1-(5'-Phosphoribosyl)-5-formamido-4-imidazolecarboxamide. Formate + ATP + 1-(5'-Phosphoribosyl)-5-amino-4-imidazolecarboxamide <=> ADP + Orthophosphate + 1-(5'-Phosphoribosyl)-5-formamido-4-imidazolecarboxamide (R06975, EC 6.3.4.23). Catalysed by 5-formaminoimidazole-4-carboxamide-1-(beta)-D-ribofuranosyl 5'-monophosphate synthetase: NAS2_1505, NAS2_1506.
Step 11: 1-(5'-Phosphoribosyl)-5-formamido-4-imidazolecarboxamide <=> IMP. Reaction R01127. No gene is listed for this step.

[Deoxyribonucleotide biosynthesis, ADP/GDP/CDP/UDP => dATP/dGTP/dCTP/dUTP (module M00053, partly present)]
Step 1: ADP => dADP. dADP + Thioredoxin disulfide + H2O <=> Thioredoxin + ADP (R02017, EC 1.17.4.1). Catalysed by ribonucleoside-diphosphate reductase alpha chain: NAS2_1473.
Step 2: dADP <=> dATP. ATP + dADP <=> ADP + dATP (R01137, EC 2.7.4.6). Catalysed by nucleoside-diphosphate kinase: NAS2_0362.
Step 3: New starting compound: GDP => dGDP. dGDP + Thioredoxin disulfide + H2O <=> GDP + Thioredoxin (R02019, EC 1.17.4.1). Catalysed by ribonucleoside-diphosphate reductase alpha chain: NAS2_1473.
Step 4: dGDP <=> dGTP. ATP + dGDP <=> ADP + dGTP (R01857, EC 2.7.4.6). Catalysed by nucleoside-diphosphate kinase: NAS2_0362.
Step 5: New starting compound: CDP => dCDP. dCDP + Thioredoxin disulfide + H2O <=> Thioredoxin + CDP (R02024, EC 1.17.4.1). Catalysed by ribonucleoside-diphosphate reductase alpha chain: NAS2_1473.
Step 6: dCDP => dCTP. ATP + dCDP <=> ADP + dCTP (R02326, EC 2.7.4.6). Catalysed by nucleoside-diphosphate kinase: NAS2_0362.
Step 7: New starting compound: UDP => dUDP. dUDP + Thioredoxin disulfide + H2O <=> Thioredoxin + UDP (R02018, EC 1.17.4.1). Catalysed by ribonucleoside-diphosphate reductase alpha chain: NAS2_1473.
Step 8: dUDP => dUTP. ATP + dUDP <=> ADP + dUTP (R02331, EC 2.7.4.6). Catalysed by nucleoside-diphosphate kinase: NAS2_0362.

[Guanine ribonucleotide biosynthesis, IMP => GDP,GTP (module M00050, partly present)]
Step 1: IMP => Xanthosine 5'-phosphate. Reaction R01130. No gene is listed for this step.
Step 2: Xanthosine 5'-phosphate => GMP. ATP + Xanthosine 5'-phosphate + Ammonia <=> AMP + Diphosphate + GMP (R01230, EC 6.3.5.2). Catalysed by GMP synthase (glutamine-hydrolysing): NAS2_1510. Alternatively: ATP + Xanthosine 5'-phosphate + L-Glutamine + H2O <=> AMP + Diphosphate + GMP + L-Glutamate (R01231, EC 6.3.5.2). Catalysed by GMP synthase (glutamine-hydrolysing): NAS2_1510.
Step 3: GMP <=> GDP. Reaction R00332. No gene is listed for this step.
Step 4: GDP <=> GTP. ATP + GDP <=> ADP + GTP (R00330, EC 2.7.4.6). Catalysed by nucleoside-diphosphate kinase: NAS2_0362.

[Further reactions]
  IMP => Inosine. IMP + H2O <=> Inosine + Orthophosphate (R01126, EC 3.1.3.5, 3.1.3.-). Catalysed by 5'/3'-nucleotidase: NAS2_0414; GMP/IMP 5'-nucleotidase: NAS2_0999.
  AMP => Adenosine. AMP + H2O <=> Adenosine + Orthophosphate (R00183, EC 3.1.3.5). Catalysed by 5'/3'-nucleotidase: NAS2_0414.
  GMP => Guanosine. GMP + H2O <=> Guanosine + Orthophosphate (R01227, EC 3.1.3.5, 3.1.3.-). Catalysed by 5'/3'-nucleotidase: NAS2_0414; GMP/IMP 5'-nucleotidase: NAS2_0999.
  D-Ribose 5-phosphate => 5-Phospho-alpha-D-ribose 1-diphosphate. ATP + D-Ribose 5-phosphate <=> AMP + 5-Phospho-alpha-D-ribose 1-diphosphate (R01049, EC 2.7.6.1). Catalysed by ribose-phosphate pyrophosphokinase: NAS2_1138.
  1-(5'-Phosphoribosyl)-5-amino-4-imidazolecarboxamide <=> 5-Amino-4-imidazolecarboxyamide. 1-(5'-Phosphoribosyl)-5-amino-4-imidazolecarboxamide + Diphosphate <=> 5-Amino-4-imidazolecarboxyamide + 5-Phospho-alpha-D-ribose 1-diphosphate (R04378, EC 2.4.2.7). Catalysed by adenine phosphoribosyltransferase: NAS2_0302.
  dAMP <=> dADP. ATP + dAMP <=> ADP + dADP (R01547, EC 2.7.4.3). Catalysed by adenylate kinase: NAS2_0072, NAS2_0330; adenylate kinase: NAS2_1319.
  dAMP <=> Deoxyadenosine. dAMP + H2O <=> Deoxyadenosine + Orthophosphate (R02088, EC 3.1.3.5). Catalysed by 5'/3'-nucleotidase: NAS2_0414.
  AMP <=> Adenine. AMP + Diphosphate <=> Adenine + 5-Phospho-alpha-D-ribose 1-diphosphate (R00190, EC 2.4.2.7). Catalysed by adenine phosphoribosyltransferase: NAS2_0302.
  Xanthosine 5'-phosphate => Xanthosine. Xanthosine 5'-phosphate + H2O <=> Xanthosine + Orthophosphate (R02719, EC 3.1.3.5). Catalysed by 5'/3'-nucleotidase: NAS2_0414.
  Carbamoyl phosphate => HCO3- + Ammonia. ATP + Ammonia + HCO3- <=> ADP + Carbamoyl phosphate + H2O (R00150, EC 2.7.2.2). Catalysed by carbamate kinase: NAS2_0372.
  ADP => P1,P4-Bis(5'-adenosyl)tetraphosphate. ADP + ATP <=> Orthophosphate + P1,P4-Bis(5'-adenosyl)tetraphosphate (R00126, EC 2.7.7.53). Catalysed by ATP adenylyltransferase: NAS2_0568.
  P1,P4-Bis(5'-adenosyl)tetraphosphate => ATP. P1,P4-Bis(5'-adenosyl)tetraphosphate + H2O <=> ATP + AMP (R00184, EC 3.6.1.17). Catalysed by bis(5'-nucleosidyl)-tetraphosphatase: NAS2_1107, NAS2_1117.
  ATP => ADP. ATP + H2O <=> ADP + Orthophosphate (R00086, EC 3.6.1.15). Catalysed by nucleoside-triphosphatase: NAS2_0138.
  ATP => 3',5'-Cyclic AMP. ATP <=> 3',5'-Cyclic AMP + Diphosphate (R00089, EC 4.6.1.1). Catalysed by adenylate cyclase, class 2: NAS2_0469.
  ATP => dATP. ATP + Formate <=> dATP + CO2 + H2O (R11634, EC 1.1.98.6). Catalysed by ribonucleoside-triphosphate reductase (formate): NAS2_0107.
  dGTP => dGMP. dGTP + H2O <=> dGMP + Diphosphate (R01855, EC 3.6.1.-). Catalysed by XTP/dITP diphosphohydrolase: NAS2_0279.
  dGMP <=> Deoxyguanosine. dGMP + H2O <=> Deoxyguanosine + Orthophosphate (R01968, EC 3.1.3.5). Catalysed by 5'/3'-nucleotidase: NAS2_0414.
  N6-Succino-2-amino-2'-deoxyadenylate => dZMP. N6-Succino-2-amino-2'-deoxyadenylate <=> dZMP + Fumarate (R12851, EC 4.3.2.2). Catalysed by adenylosuccinate lyase: NAS2_0483.
  dZDP => dZTP. dZDP + ATP <=> dZTP + ADP (R12853, EC 2.7.4.6). Catalysed by nucleoside-diphosphate kinase: NAS2_0362.
  GTP => 3',5'-Cyclic GMP. GTP <=> 3',5'-Cyclic GMP + Diphosphate (R00434, EC 4.6.1.1). Catalysed by adenylate cyclase, class 2: NAS2_0469.
  GTP => P1,P4-Bis(5'-guanosyl) tetraphosphate. P1,P4-Bis(5'-guanosyl) tetraphosphate + H2O <=> GTP + GMP (R01232, EC 3.6.1.17). Catalysed by bis(5'-nucleosidyl)-tetraphosphatase: NAS2_1107, NAS2_1117.
  GTP => dGTP. GTP + Formate <=> dGTP + CO2 + H2O (R11633, EC 1.1.98.6). Catalysed by ribonucleoside-triphosphate reductase (formate): NAS2_0107.
  ITP => IDP. ITP + H2O <=> IDP + Orthophosphate (R00719, EC 3.6.1.73). Catalysed by inosine/xanthosine triphosphatase: NAS2_1567.
  IDP <=> ITP. ATP + IDP <=> ADP + ITP (R00722, EC 2.7.4.6). Catalysed by nucleoside-diphosphate kinase: NAS2_0362.
  ITP => IMP. ITP + H2O <=> IMP + Diphosphate (R00720, EC 3.6.1.66). Catalysed by XTP/dITP diphosphohydrolase: NAS2_0279.
  ADP-ribose => D-Ribose 5-phosphate. ADP-ribose + H2O <=> AMP + D-Ribose 5-phosphate (R01054, EC 3.6.1.13, 3.6.1.-). Catalysed by ADP-ribose diphosphatase: NAS2_0413.
  alpha-D-Ribose 1-phosphate <=> D-Ribose 5-phosphate (R01057, EC 5.4.2.2). Catalysed by phosphomannomutase / phosphoglucomutase: NAS2_0073.
  P1,P4-Bis(5'-xanthosyl) tetraphosphate => XTP. P1,P4-Bis(5'-xanthosyl) tetraphosphate + H2O <=> XTP + Xanthosine 5'-phosphate (R02805, EC 3.6.1.17). Catalysed by bis(5'-nucleosidyl)-tetraphosphatase: NAS2_1107, NAS2_1117.
  XTP => Xanthosine 5'-phosphate. XTP + H2O <=> Xanthosine 5'-phosphate + Diphosphate (R02720, EC 3.6.1.66). Catalysed by XTP/dITP diphosphohydrolase: NAS2_0279.
  dIDP <=> dITP. ATP + dIDP <=> ADP + dITP (R03530, EC 2.7.4.6). Catalysed by nucleoside-diphosphate kinase: NAS2_0362.
  dITP => 2'-Deoxyinosine 5'-phosphate. dITP + H2O <=> 2'-Deoxyinosine 5'-phosphate + Diphosphate (R03531, EC 3.6.1.66). Catalysed by XTP/dITP diphosphohydrolase: NAS2_0279.
  3'-AMP => Adenosine. 3'-AMP + H2O <=> Adenosine + Orthophosphate (R01562, EC 3.1.3.6). Catalysed by 5'/3'-nucleotidase: NAS2_0414.
  Guanosine 3'-phosphate => Guanosine. Guanosine 3'-phosphate + H2O <=> Guanosine + Orthophosphate (R02148, EC 3.1.3.6). Catalysed by 5'/3'-nucleotidase: NAS2_0414.
  Adenylyl sulfate => P1,P4-Bis(5'-adenosyl)tetraphosphate. Adenylyl sulfate + ATP <=> Sulfate + P1,P4-Bis(5'-adenosyl)tetraphosphate (R01618, EC 2.7.7.53). Catalysed by ATP adenylyltransferase: NAS2_0568.

[Compounds on the reference map, across all species]
ATP; ADP; CO2; Ammonia; AMP; GDP; Glycine; DNA; GTP; RNA; Glyoxylate; 3'-Phosphoadenylyl sulfate; Adenosine 3',5'-bisphosphate; Sulfate; L-Glutamine; ITP; Urea; IDP; D-Ribose 5-phosphate; 5-Phospho-alpha-D-ribose 1-diphosphate; IMP; dATP; GMP; Adenine; Carbamoyl phosphate; dADP; Oxalate; Adenosine; Adenylyl sulfate; Guanine; Hypoxanthine; dGTP; HCO3-; Inosine; ADP-ribose; Deoxyguanosine; dAMP; dGDP; dGMP; Urate; Xanthine; Guanosine; Allantoate; Deoxyadenosine; 3',5'-Cyclic AMP; (S)-Ureidoglycolate; alpha-D-Ribose 1-phosphate; Xanthosine 5'-phosphate; XTP; Oxalureate; 3',5'-Cyclic GMP; Guanosine 3',5'-bis(diphosphate); P1,P4-Bis(5'-adenosyl)tetraphosphate; P1,P4-Bis(5'-guanosyl) tetraphosphate; dIDP; dITP; 3'-AMP; Oxamate; Xanthosine; (S)-Ureidoglycine; (R)(-)-Allantoin; (S)-Allantoin; 2',3'-Cyclic AMP; N-Formiminoglycine; 5-Phosphoribosylamine; Aminoimidazole ribotide; Adenosine tetraphosphate; Inosine 5'-tetraphosphate; N6-(1,2-Dicarboxyethyl)-AMP; 5'-Phosphoribosylglycinamide; 5-Amino-4-imidazolecarboxyamide; 5'-Phosphoribosyl-N-formylglycinamide; P1,P4-Bis(5'-xanthosyl) tetraphosphate; Guanosine 3'-diphosphate 5'-triphosphate; 2-(Formamido)-N1-(5'-phosphoribosyl)acetamidine; 1-(5'-Phosphoribosyl)-5-amino-4-imidazolecarboxamide; 1-(5'-Phosphoribosyl)-5-formamido-4-imidazolecarboxamide; 1-(5-Phospho-D-ribosyl)-5-amino-4-imidazolecarboxylate; 1-(5'-Phosphoribosyl)-5-amino-4-(N-succinocarboxamide)-imidazole; 5-Aminoimidazole; Deoxyinosine; Urate-3-ribonucleoside; 5-Ureido-4-imidazole carboxylate; 5-Amino-4-imidazole carboxylate; Acetyl adenylate; Guanosine 3'-phosphate; 2',3'-Cyclic GMP; Imidazolone; 2'-Deoxyinosine 5'-phosphate; P1,P3-Bis(5'-adenosyl) triphosphate; 5'-Benzoylphosphoadenosine; 5'-Butyrylphosphoinosine; 5-Hydroxyisourate; 5-Hydroxy-2-oxo-4-ureido-2,5-dihydro-1H-imidazole-5-carboxylate; 5-Carboxyamino-1-(5-phospho-D-ribosyl)imidazole; N6-Succino-2-amino-2'-deoxyadenylate; dZMP; dZDP; dZTP; 8-Hydroxyadenine; 2,8-Dihydroxyadenine

[Modules complete in this genome]
  Adenine ribonucleotide biosynthesis, IMP => ADP,ATP (M00049)
  PRPP biosynthesis, ribose-5P => PRPP (M00005)

[Related pathways]
  Pentose phosphate pathway; Arginine biosynthesis; Alanine, aspartate and glutamate metabolism; Glycine, serine and threonine metabolism; Histidine metabolism; Glyoxylate and dicarboxylate metabolism; Thiamine metabolism; Riboflavin metabolism; Folate biosynthesis
